A KEGG organism pathway
Organism: Candidatus Sneabacter namystus (Prokaryotes > Bacteria > Alphaproteobacteria > Sneabacter)
Projected from a reference pathway through KEGG orthologs, so not all of it need apply to this organism.
Only part of this genome's gene assignments is listed here.

[Reactions]
Cyclohexane-1-carboxylate => trans-4-Hydroxycyclohexanecarboxylate. Cyclohexane-1-carboxylate + 2 Reduced ferredoxin + Oxygen + 2 H+ <=> trans-4-Hydroxycyclohexanecarboxylate + 2 Oxidized ferredoxin + H2O (R13327, EC 1.14.15.40). Catalysed by ferredoxin, 2Fe-2S: FZC37_02375.

Name of this pathway: Benzoate degradation - Candidatus Sneabacter namystus
KEGG pathway snay00362
Class: Metabolism > Xenobiotics biodegradation and metabolism
